One subsystem of EMBL GEMs Halomonas desiderata SP1, a genome-scale metabolic model of Halomonas desiderata SP1: 3 reactions and 3 genes.
The model file names no subsystems; reactions are grouped by the subsystem or pathway that their identifiers have in BiGG, VMH, KEGG or MetaCyc, so a group may be only a fragment of its pathway.

1. Dihydroneopterin aldolase
   Dihydroneopterin → Glycolaldehyde + 2 Amino 4 hydroxy 6 hydroxymethyl 7 8 dihydropteridine  (cytosol)
   Genes: folK [WP_086508489_1]

2. Dihydropteroate synthase
   4-Aminobenzoate + 2 Amino 4 hydroxy 6 hydroxymethyl 7 8 dihydropteridine → Dihydropteroate + H2O  (cytosol)
   Genes: WP_086510462.1

3. PABB, EC 2.6.1.85
   Chorismate + Ammonium → 4-amino-4-deoxychorismate + H2O  (cytosol)
   Genes: WP_086511656.1

Subsystem: Folate biosynthesis